# Amino sugar and nucleotide sugar metabolism - Xylella taiwanensis
KEGG pathway xtw00520
Organism: Xylella taiwanensis (Prokaryotes > Bacteria > other Gammaproteobacteria > Xylella)
The steps and any description are KEGG's general ones. This genome's genes are matched to them by orthology.
Class: Metabolism > Glycan biosynthesis and metabolism

UDP-MurNAc biosynthesis, Fru-6P => UDP-MurNAc (module M00995, complete in this genome)
1) D-Fructose 6-phosphate => D-Glucosamine 6-phosphate. L-Glutamine + D-Fructose 6-phosphate <=> L-Glutamate + D-Glucosamine 6-phosphate (R00768, EC 2.6.1.16). Catalysed by glutamine---fructose-6-phosphate transaminase (isomerizing): AB672_00610, AB672_08170.
2) D-Glucosamine 6-phosphate <=> alpha-D-Glucosamine 1-phosphate. alpha-D-Glucosamine 1-phosphate <=> D-Glucosamine 6-phosphate (R02060, EC 5.4.2.10). Catalysed by phosphoglucosamine mutase: glmM (AB672_08140).
3) alpha-D-Glucosamine 1-phosphate => N-Acetyl-alpha-D-glucosamine 1-phosphate. Acetyl-CoA + alpha-D-Glucosamine 1-phosphate <=> CoA + N-Acetyl-alpha-D-glucosamine 1-phosphate (R05332, EC 2.3.1.157). Catalysed by bifunctional UDP-N-acetylglucosamine pyrophosphorylase / glucosamine-1-phosphate N-acetyltransferase: glmU (AB672_02785).
4) N-Acetyl-alpha-D-glucosamine 1-phosphate => UDP-N-acetyl-alpha-D-glucosamine. UTP + N-Acetyl-alpha-D-glucosamine 1-phosphate <=> Diphosphate + UDP-N-acetyl-alpha-D-glucosamine (R00416, EC 2.7.7.23). Catalysed by bifunctional UDP-N-acetylglucosamine pyrophosphorylase / glucosamine-1-phosphate N-acetyltransferase: glmU.
5) UDP-N-acetyl-alpha-D-glucosamine => UDP-N-acetyl-3-(1-carboxyvinyl)-D-glucosamine. Phosphoenolpyruvate + UDP-N-acetyl-alpha-D-glucosamine <=> UDP-N-acetyl-3-(1-carboxyvinyl)-D-glucosamine + Orthophosphate (R00660, EC 2.5.1.7). Catalysed by UDP-N-acetylglucosamine 1-carboxyvinyltransferase: AB672_08365.
6) UDP-N-acetyl-3-(1-carboxyvinyl)-D-glucosamine => UDP-N-acetylmuramate. UDP-N-acetylmuramate + NAD+ <=> UDP-N-acetyl-3-(1-carboxyvinyl)-D-glucosamine + NADH + H+ (R03191, EC 1.3.1.98). Catalysed by UDP-N-acetylmuramate dehydrogenase: AB672_10125. Alternatively: UDP-N-acetylmuramate + NADP+ <=> UDP-N-acetyl-3-(1-carboxyvinyl)-D-glucosamine + NADPH + H+ (R03192, EC 1.3.1.98). Catalysed by UDP-N-acetylmuramate dehydrogenase: AB672_10125.

UDP-MurNAc biosynthesis, anhMurNAc => UDP-MurNAc (module M00996, complete in this genome)
1) 1,6-Anhydro-N-acetyl-beta-muramate => N-Acetylmuramic acid 6-phosphate. ATP + 1,6-Anhydro-N-acetyl-beta-muramate + H2O <=> ADP + N-Acetylmuramic acid 6-phosphate (R12755, EC 2.7.1.170). Catalysed by anhydro-N-acetylmuramic acid kinase: AB672_00725.
2) N-Acetylmuramic acid 6-phosphate => N-Acetylmuramate. N-Acetylmuramic acid 6-phosphate + H2O <=> N-Acetylmuramate + Orthophosphate (R11785, EC 3.1.3.105). Catalysed by N-acetyl-D-muramate 6-phosphate phosphatase: AB672_04145.
3) N-Acetylmuramate => N-Acetylmuramic acid alpha-1-phosphate. N-Acetylmuramate + ATP <=> N-Acetylmuramic acid alpha-1-phosphate + ADP (R11024, EC 2.7.1.221). Catalysed by N-acetylmuramate 1-kinase: AB672_08940.
4) N-Acetylmuramic acid alpha-1-phosphate => UDP-N-acetylmuramate. N-Acetylmuramic acid alpha-1-phosphate + UTP <=> UDP-N-acetylmuramate + Diphosphate (R11025, EC 2.7.7.99). Catalysed by N-acetyl-alpha-D-muramate 1-phosphate uridylyltransferase: AB672_08945.

UDP-Glc biosynthesis, Glc => UDP-Glc (module M00549, complete in this genome)
1) alpha-D-Glucose => alpha-D-Glucose 6-phosphate. ATP + alpha-D-Glucose <=> ADP + alpha-D-Glucose 6-phosphate (R01786, EC 2.7.1.2). Catalysed by glucokinase: AB672_02240, AB672_08190.
2) alpha-D-Glucose 6-phosphate <=> D-Glucose 1-phosphate. D-Glucose 1-phosphate <=> alpha-D-Glucose 6-phosphate (R00959, EC 5.4.2.2). Catalysed by phosphomannomutase / phosphoglucomutase: AB672_00665, AB672_01195.
3) D-Glucose 1-phosphate <=> UDP-glucose. UTP + D-Glucose 1-phosphate <=> Diphosphate + UDP-glucose (R00289, EC 2.7.7.9). Catalysed by UTP--glucose-1-phosphate uridylyltransferase: AB672_04305.

GDP-Man biosynthesis, Fru-6P => GDP-Man (module M01000, complete in this genome)
1) D-Fructose 6-phosphate <=> D-Mannose 6-phosphate. D-Mannose 6-phosphate <=> D-Fructose 6-phosphate (R00772, EC 5.3.1.8). Catalysed by mannose-1-phosphate guanylyltransferase / mannose-6-phosphate isomerase: cpsB (AB672_01190).
2) D-Mannose 6-phosphate <=> D-Mannose 1-phosphate (R01818, EC 5.4.2.8). Catalysed by phosphomannomutase / phosphoglucomutase: AB672_00665, AB672_01195.
3) D-Mannose 1-phosphate <=> GDP-mannose. GTP + D-Mannose 1-phosphate <=> Diphosphate + GDP-mannose (R00885, EC 2.7.7.13). Catalysed by mannose-1-phosphate guanylyltransferase / mannose-6-phosphate isomerase: cpsB.

UDP-GlcA/GalA biosynthesis, UDP-Glc => UDP-GlcA => UDP-GalA (module M00999, complete in this genome)
1) UDP-glucose => UDP-glucuronate. UDP-glucose + H2O + 2 NAD+ <=> UDP-glucuronate + 2 NADH + 2 H+ (R00286, EC 1.1.1.22). Catalysed by UDPglucose 6-dehydrogenase: AB672_07675.
2) UDP-glucuronate <=> UDP-D-galacturonate (R01385, EC 5.1.3.6). Catalysed by UDP-glucuronate 4-epimerase: AB672_07540.

Further reactions
UDP-glucuronate => UDP-D-xylose. UDP-glucuronate <=> UDP-D-xylose + CO2 (R01384, EC 4.1.1.35). Catalysed by UDP-glucuronate decarboxylase: AB672_08850.
N-Acetyl-D-glucosamine 6-phosphate => D-Glucosamine 6-phosphate. N-Acetyl-D-glucosamine 6-phosphate + H2O <=> D-Glucosamine 6-phosphate + Acetate (R02059, EC 3.5.1.25). Catalysed by N-acetylglucosamine-6-phosphate deacetylase: AB672_08165.
N-Acetyl-D-glucosamine => N-Acetyl-alpha-D-glucosamine 1-phosphate. N-Acetyl-D-glucosamine + ATP <=> N-Acetyl-alpha-D-glucosamine 1-phosphate + ADP (R08968, EC 2.7.1.162, 2.7.1.-). Catalysed by N-acetylmuramate 1-kinase: AB672_08940.
Chitobiose => N-Acetyl-D-glucosamine. Chitobiose + H2O <=> 2 N-Acetyl-D-glucosamine (R00022, EC 3.2.1.52). Catalysed by beta-N-acetylhexosaminidase: AB672_04710.
alpha-D-Glucose 6-phosphate <=> beta-D-Fructose 6-phosphate (R02740, EC 5.3.1.9). Catalysed by glucose-6-phosphate isomerase: AB672_01070.
alpha-D-Glucose 6-phosphate <=> D-Fructose 6-phosphate (R13199, EC 5.3.1.9). Catalysed by glucose-6-phosphate isomerase: AB672_01070.
D-Mannose => D-Mannose 6-phosphate. Protein N(pi)-phospho-L-histidine + D-Mannose <=> Protein histidine + D-Mannose 6-phosphate (R02630, EC 2.7.1.191). Catalysed by mannose PTS system EIIA component: AB672_08420.
D-Fructose => D-Fructose 6-phosphate. ATP + D-Fructose <=> ADP + D-Fructose 6-phosphate (R00760, EC 2.7.1.4). Catalysed by fructokinase: AB672_07650.

Other genes on the map
AB672_02995: UDP-N-acetyl-D-galactosamine dehydrogenase [K02474; EC 1.1.1.136, 1.1.1.-]
AB672_08860: GDP-D-mannose dehydratase [K01711; EC 4.2.1.47]
AB672_08855: GDP-6-deoxy-D-lyxo-4-hexulose reductase [K22252; EC 1.1.1.135]

Modules complete in this genome
UDP-Glc biosynthesis, Glc => UDP-Glc (M00549)
UDP-GlcNAc biosynthesis, prokaryotes, Fru-6P => UDP-GlcNAc (M00909)
UDP-MurNAc biosynthesis, Fru-6P => UDP-MurNAc (M00995)
UDP-GlcA/GalA biosynthesis, UDP-Glc => UDP-GlcA => UDP-GalA (M00999)
UDP-MurNAc biosynthesis, anhMurNAc => UDP-MurNAc (M00996)
GDP-Man biosynthesis, Fru-6P => GDP-Man (M01000)
